One subsystem of KBase model GCF_001477655.1, a genome-scale metabolic model of Methanobrevibacter millerae: 36 reactions and 14 genes.
The model file names no subsystems; reactions are grouped by the subsystem or pathway that their identifiers have in BiGG, VMH, KEGG or MetaCyc, so a group may be only a fragment of its pathway.

1. Lead (Pb+2) ABC transporter
   H2O [cytosol] + ATP [cytosol] + Pb [cytosol] → ADP [cytosol] + Phosphate [cytosol] + H+ [cytosol] + Pb [extracellular space]
   Genes: SM9_RS09465 and SM9_RS06910 and SM9_RS08800 and SM9_RS00805

2. oligopeptide-transporting ATPase, EC 3.6.3.23, 3.A.1.5.-
   H2O [cytosol] + ATP [cytosol] + L-alanylglycine [extracellular space] → ADP [cytosol] + Phosphate [cytosol] + H+ [cytosol] + L-alanylglycine [cytosol]
   Genes: SM9_RS08765 or SM9_RS04400

3. Dipeptide transport via ABC system (ala-thr), EC 3.A.1.5.-
   H2O [cytosol] + ATP [cytosol] + ala-L-Thr-L [extracellular space] → ADP [cytosol] + Phosphate [cytosol] + H+ [cytosol] + ala-L-Thr-L [cytosol]
   Genes: SM9_RS08765 or SM9_RS04400

4. Dipeptide transport via ABC system (ala-glu), EC 3.A.1.5.-
   H2O [cytosol] + ATP [cytosol] + ala-L-glu-L [extracellular space] → ADP [cytosol] + Phosphate [cytosol] + H+ [cytosol] + ala-L-glu-L [cytosol]
   Genes: SM9_RS08765 or SM9_RS04400

5. oligopeptide-transporting ATPase, EC 3.6.3.23, 3.A.1.5.-
   H2O [cytosol] + ATP [cytosol] + Cys-Gly [extracellular space] → ADP [cytosol] + Phosphate [cytosol] + H+ [cytosol] + Cys-Gly [cytosol]
   Genes: SM9_RS08765 or SM9_RS04400

6. Ammonia transport via diffusion
   NH3 [extracellular space] ⇌ NH3 [cytosol]
   Genes: SM9_RS07070 and SM9_RS04785

7. oligopeptide-transporting ATPase, EC 3.6.3.23, 3.A.1.5.-
   H2O [cytosol] + ATP [cytosol] + Gly-Met [extracellular space] → ADP [cytosol] + Phosphate [cytosol] + H+ [cytosol] + Gly-Met [cytosol]
   Genes: SM9_RS08765 or SM9_RS04400

8. oligopeptide-transporting ATPase, EC 3.6.3.23, 3.A.1.5.-
   H2O [cytosol] + ATP [cytosol] + ala-L-asp-L [extracellular space] → ADP [cytosol] + Phosphate [cytosol] + H+ [cytosol] + ala-L-asp-L [cytosol]
   Genes: SM9_RS08765 or SM9_RS04400

9. Gly-Phe ABC transporters, EC 3.A.1.5.-
   H2O [cytosol] + ATP [cytosol] + Gly-Phe [extracellular space] → ADP [cytosol] + Phosphate [cytosol] + H+ [cytosol] + Gly-Phe [cytosol]
   Genes: SM9_RS08765 or SM9_RS04400

10. Gly-Cys ABC transporters, EC 3.A.1.5.-
   H2O [cytosol] + ATP [cytosol] + Gly-Cys [extracellular space] → ADP [cytosol] + Phosphate [cytosol] + H+ [cytosol] + Gly-Cys [cytosol]
   Genes: SM9_RS08765 or SM9_RS04400

11. oligopeptide-transporting ATPase, EC 3.6.3.23, 3.A.1.5.-
   H2O [cytosol] + ATP [cytosol] + Gly-Gln [extracellular space] → ADP [cytosol] + Phosphate [cytosol] + H+ [cytosol] + Gly-Gln [cytosol]
   Genes: SM9_RS08765 or SM9_RS04400

12. Mg2+-importing ATPase, EC 3.6.3.2, 7.2.2.m
   H2O [cytosol] + ATP [cytosol] + Mg [extracellular space] → ADP [cytosol] + Phosphate [cytosol] + H+ [cytosol] + Mg [cytosol]

13. Alanine-Sodium symporter
   L-Alanine [extracellular space] + Na+ [extracellular space] ⇌ L-Alanine [cytosol] + Na+ [cytosol]
   Genes: SM9_RS06075

14. ZN2t4
   Zn2+ [cytosol] + H+ [extracellular space] + K+ [extracellular space] ⇌ Zn2+ [extracellular space] + H+ [cytosol] + K+ [cytosol]
   Genes: SM9_RS06785

15. Gly-Try ABC transporters, EC 3.A.1.5.-
   H2O [cytosol] + ATP [cytosol] + Gly-Tyr [extracellular space] → ADP [cytosol] + Phosphate [cytosol] + H+ [cytosol] + Gly-Tyr [cytosol]
   Genes: SM9_RS08765 or SM9_RS04400

16. Proton sodium antiport
   H+ [cytosol] + Na+ [extracellular space] ⇌ H+ [extracellular space] + Na+ [cytosol]
   Genes: SM9_RS05215 or SM9_RS05215

17. oligopeptide-transporting ATPase, EC 3.6.3.23, 3.A.1.5.-
   H2O [cytosol] + ATP [cytosol] + Ala-Leu [extracellular space] → ADP [cytosol] + Phosphate [cytosol] + H+ [cytosol] + Ala-Leu [cytosol]
   Genes: SM9_RS08765 or SM9_RS04400

18. nitrate-transporting ATPase, EC 3.6.3.26, 7.3.2.e
   H2O [cytosol] + ATP [cytosol] + Nitrate [extracellular space] → ADP [cytosol] + Phosphate [cytosol] + H+ [cytosol] + Nitrate [cytosol]
   Genes: SM9_RS07795

19. cadminum transport out via antiport
   H+ [extracellular space] + K+ [extracellular space] + Cd2+ [cytosol] ⇌ H+ [cytosol] + K+ [cytosol] + Cd2+ [extracellular space]
   Genes: SM9_RS06785

20. oligopeptide-transporting ATPase, EC 3.6.3.23
   H2O [cytosol] + ATP [cytosol] + gly-asp-L [extracellular space] → ADP [cytosol] + Phosphate [cytosol] + H+ [cytosol] + gly-asp-L [cytosol]
   Genes: SM9_RS08765 or SM9_RS04400

21. Hypoxanthine ion-coupled transport
   H+ [extracellular space] + HYXN [extracellular space] ⇌ H+ [cytosol] + HYXN [cytosol]
   Genes: SM9_RS08730

22. Dipeptide transport via ABC system (gly-pro-L), EC 3.A.1.5.-
   H2O [cytosol] + ATP [cytosol] + gly-pro-L [extracellular space] → ADP [cytosol] + Phosphate [cytosol] + H+ [cytosol] + gly-pro-L [cytosol]
   Genes: SM9_RS08765 or SM9_RS04400

23. Gly-Leu ABC transporters, EC 3.A.1.5.-
   H2O [cytosol] + ATP [cytosol] + Gly-Leu [extracellular space] → ADP [cytosol] + Phosphate [cytosol] + H+ [cytosol] + Gly-Leu [cytosol]
   Genes: SM9_RS08765 or SM9_RS04400

24. Biotin ABC transporter
   H2O [cytosol] + ATP [cytosol] + BIOT [extracellular space] → ADP [cytosol] + Phosphate [cytosol] + H+ [cytosol] + BIOT [cytosol]
   Genes: SM9_RS02895

25. O2 transport via diffusion
   O2 [extracellular space] ⇌ O2 [cytosol]

26. Dipeptide transport via ABC system (gly-glu)
   H2O [cytosol] + ATP [cytosol] + gly-glu-L [extracellular space] → ADP [cytosol] + Phosphate [cytosol] + H+ [cytosol] + gly-glu-L [cytosol]
   Genes: SM9_RS08765 or SM9_RS04400

27. oligopeptide-transporting ATPase, EC 3.6.3.23, 3.A.1.5.-
   H2O [cytosol] + ATP [cytosol] + Ala-Gln [extracellular space] → ADP [cytosol] + Phosphate [cytosol] + H+ [cytosol] + Ala-Gln [cytosol]
   Genes: SM9_RS08765 or SM9_RS04400

28. Dipeptide transport via ABC system (met-ala), EC 3.A.1.5.-
   H2O [cytosol] + ATP [cytosol] + met-L-ala-L [extracellular space] → ADP [cytosol] + Phosphate [cytosol] + H+ [cytosol] + met-L-ala-L [cytosol]
   Genes: SM9_RS08765 or SM9_RS04400

29. Dipeptide transport via ABC system (gly-asn), EC 3.A.1.5.-
   H2O [cytosol] + ATP [cytosol] + gly-asn-L [extracellular space] → ADP [cytosol] + Phosphate [cytosol] + H+ [cytosol] + gly-asn-L [cytosol]
   Genes: SM9_RS08765 or SM9_RS04400

30. oligopeptide-transporting ATPase, EC 3.6.3.23, 3.A.1.5.-
   H2O [cytosol] + ATP [cytosol] + Ala-His [extracellular space] → ADP [cytosol] + Phosphate [cytosol] + H+ [cytosol] + Ala-His [cytosol]
   Genes: SM9_RS08765 or SM9_RS04400

31. CO2 transporter via diffusion
   CO2 [extracellular space] ⇌ CO2 [cytosol]

32. sulfate transport in via proton symport, EC 2.A.53.-.-
   Sulfate [extracellular space] + H+ [extracellular space] → Sulfate [cytosol] + H+ [cytosol]

33. chlorideion transport out via diffusion
   Cl- [extracellular space] → Cl- [cytosol]

34. cobalt transport in/out via permease (no H+)
   Co2+ [extracellular space] → Co2+ [cytosol]

35. Copper transport via ABC system
   H2O [cytosol] + ATP [cytosol] + Cu2+ [extracellular space] → ADP [cytosol] + Phosphate [cytosol] + Cu2+ [cytosol] + H+ [cytosol]
   Genes: SM9_RS09465 and SM9_RS06910 and SM9_RS08800 and SM9_RS00805

36. Copper-transporting ATPase, EC 3.6.3.-, 3.6.3.4, 3.A.3.-.-
   H2O [cytosol] + ATP [cytosol] + Cu2+ [cytosol] → ADP [cytosol] + Phosphate [cytosol] + Cu2+ [extracellular space] + H+ [cytosol]
   Genes: SM9_RS09465 and SM9_RS06910 and SM9_RS08800 and SM9_RS00805

Genes: SM9_RS09465, SM9_RS06910, SM9_RS08800, SM9_RS00805, SM9_RS08765, SM9_RS04400, SM9_RS07070, SM9_RS04785, SM9_RS06075, SM9_RS06785, SM9_RS05215, SM9_RS07795, SM9_RS08730, SM9_RS02895

Subsystem: Transport